Teichoic acid biosynthesis - Pseudomonas antarctica
KEGG pathway panr00552
Organism: Pseudomonas antarctica (Prokaryotes > Bacteria > other Gammaproteobacteria > Pseudomonas)
Derived from the reference map by orthology, which does not show that the pathway is active here.
Class: Metabolism > Glycan biosynthesis and metabolism

Teichoic acids (TAs) are a class of cell surface glycopolymers found in the cell wall of Gram-positive bacteria. They are anionic polymers consisting of glycerol phosphate (GroP) or ribitol phosphate (RboP) repeat units linked by phosphodiester bonds. There are two types of teichoic acids: wall teichoic acid (WTA), which is attached to peptidoglycan by a disaccharide linkage unit, and lipoteichoic acid (LTA), which is attached to the plasma membrane by the Glc-DAG anchor. The repat units of both WTA and LTA may further be modified by glycosyl residues and/or D-alanine esters, generating structural variations.

Reactions
* di-trans,poly-cis-Undecaprenyl diphosphate => di-trans,poly-cis-Undecaprenyl phosphate. di-trans,poly-cis-Undecaprenyl diphosphate + H2O <=> di-trans,poly-cis-Undecaprenyl phosphate + Orthophosphate (R05627, EC 3.6.1.27). Catalysed by undecaprenyl-diphosphatase: A7J50_2726, A7J50_3344.
* UDP-N-acetyl-alpha-D-glucosamine => UDP-2-acetamido-4-dehydro-2,6-dideoxyglucose. UDP-N-acetyl-alpha-D-glucosamine <=> UDP-2-acetamido-4-dehydro-2,6-dideoxyglucose + H2O (R10266, EC 4.2.1.135). Catalysed by UDP-N-acetylglucosamine 4,6-dehydratase: A7J50_1821.
